Gorai.001G147900 targets
Gossypium raimondii, PlantRegMap

Method: promoter scan with the factor's binding motif, no further support

Genes with the motif in their promoter (623):
Gorai.009G020500, Gorai.008G176300, Gorai.013G106500, Gorai.009G215200, Gorai.011G225200, Gorai.006G217500, Gorai.013G185500, Gorai.005G080400, Gorai.004G183600, Gorai.002G233800, Gorai.002G097700, Gorai.007G277900, Gorai.004G287400, Gorai.003G033100, Gorai.003G109900, Gorai.006G165500, Gorai.013G100900, Gorai.010G109300, Gorai.009G297600, Gorai.006G144200, Gorai.006G030400, Gorai.003G103800, Gorai.009G057200, Gorai.004G077500, Gorai.006G220600,
Gorai.002G119800, Gorai.008G203200, Gorai.002G170400, Gorai.012G007900, Gorai.003G132200, Gorai.003G021700, Gorai.005G118800, Gorai.003G111400, Gorai.013G259800, Gorai.009G440000, Gorai.011G227900, Gorai.005G037300, Gorai.001G067600, Gorai.006G025400, Gorai.004G137000, Gorai.007G006200, Gorai.007G270500, Gorai.013G232800, Gorai.010G039200, Gorai.003G157700, Gorai.005G167000, Gorai.005G250500, Gorai.001G233300, Gorai.009G134500, Gorai.009G138200,
Gorai.002G244000, Gorai.005G016600, Gorai.001G119600, Gorai.005G223200, Gorai.003G024300, Gorai.007G133300, Gorai.007G043500, Gorai.003G050000, Gorai.006G182000, Gorai.012G067600, Gorai.007G270700, Gorai.001G155000, Gorai.001G150200, Gorai.006G035200, Gorai.013G079200, Gorai.008G177200, Gorai.013G010600, Gorai.006G143100, Gorai.013G034900, Gorai.003G175300, Gorai.008G165100, Gorai.006G124600, Gorai.009G107100, Gorai.008G186000, Gorai.009G059900,
Gorai.013G176900, Gorai.006G106500, Gorai.009G136400, Gorai.009G454000, Gorai.008G052600, Gorai.003G147900, Gorai.006G273500, Gorai.009G160200, Gorai.008G115700, Gorai.013G264300, Gorai.010G035500, Gorai.012G165300, Gorai.009G193100, Gorai.007G302900, Gorai.007G321000, Gorai.007G335200, Gorai.001G202700, Gorai.010G219800, Gorai.008G204200, Gorai.010G173300, Gorai.010G205500, Gorai.008G100200, Gorai.007G300000, Gorai.008G151800, Gorai.006G073100,
Gorai.008G046900, Gorai.009G189300, Gorai.009G430000, Gorai.011G241600, Gorai.007G090400, Gorai.006G118500, Gorai.006G068900, Gorai.011G092100, Gorai.004G248900, Gorai.001G116300, Gorai.004G009600, Gorai.008G208800, Gorai.006G155200, Gorai.007G285700, Gorai.006G270000, Gorai.012G132200, Gorai.006G249100, Gorai.005G216200, Gorai.010G176100, Gorai.010G084300, Gorai.009G108500, Gorai.009G047400, Gorai.003G170700, Gorai.004G171300, Gorai.011G125600,
Gorai.003G028000, Gorai.007G234000, Gorai.009G103100, Gorai.004G160100, Gorai.012G060600, Gorai.002G010000, Gorai.007G081100, Gorai.002G124900, Gorai.005G169700, Gorai.013G211100, Gorai.008G167900, Gorai.002G048900, Gorai.010G050300, Gorai.008G294900, Gorai.011G035600, Gorai.006G157600, Gorai.011G027200, Gorai.001G037100, Gorai.008G287000, Gorai.013G160400, Gorai.005G040900, Gorai.009G099400, Gorai.009G081700, Gorai.001G233600, Gorai.011G133500,
Gorai.005G265000, Gorai.011G056200, Gorai.005G117700, Gorai.001G030900, Gorai.009G387200, Gorai.012G163100, Gorai.009G261800, Gorai.002G116100, Gorai.011G273900, Gorai.009G448100, Gorai.011G111800, Gorai.008G007700, Gorai.006G247300, Gorai.009G232200, Gorai.011G291700, Gorai.012G112500, Gorai.002G091200, Gorai.007G192700, Gorai.002G144700, Gorai.005G214900, Gorai.002G211200, Gorai.002G048300, Gorai.012G109800, Gorai.005G249700, Gorai.002G012100,
Gorai.012G132500, Gorai.012G085500, Gorai.007G164100, Gorai.001G179300, Gorai.011G125500, Gorai.013G222700, Gorai.009G180000, Gorai.009G361600, Gorai.007G221800, Gorai.010G202200, Gorai.001G014600, Gorai.008G205700, Gorai.006G106000, Gorai.010G090100, Gorai.006G013800, Gorai.001G003000, Gorai.N011700, Gorai.009G308100, Gorai.001G053300, Gorai.001G214900, Gorai.009G084900, Gorai.008G000100, Gorai.003G001500, Gorai.005G134500, Gorai.009G062700,
Gorai.013G063200, Gorai.001G161800, Gorai.011G031900, Gorai.013G019800, Gorai.013G202900, Gorai.008G015200, Gorai.009G053100, Gorai.009G197100, Gorai.011G287500, Gorai.008G084700, Gorai.009G048400, Gorai.007G232600, Gorai.005G104700, Gorai.011G097900, Gorai.008G180100, Gorai.008G012100, Gorai.009G267700, Gorai.001G038700, Gorai.009G276100, Gorai.009G038900, Gorai.005G123600, Gorai.002G183600, Gorai.010G013700, Gorai.012G166200, Gorai.012G155800,
Gorai.011G222500, Gorai.001G240200, Gorai.005G039100, Gorai.006G267500, Gorai.001G002600, Gorai.004G246700, Gorai.013G012400, Gorai.004G193900, Gorai.001G178200, Gorai.012G003500, Gorai.007G010300, Gorai.012G123600, Gorai.003G095600, Gorai.011G134700, Gorai.011G275100, Gorai.004G202200, Gorai.013G179700, Gorai.007G023000, Gorai.006G033700, Gorai.013G190900, Gorai.003G085500, Gorai.008G051500, Gorai.013G097400, Gorai.007G324600, Gorai.009G266200,
Gorai.003G081700, Gorai.006G065800, Gorai.012G010400, Gorai.010G066400, Gorai.007G057700, Gorai.013G083900, Gorai.009G018300, Gorai.004G151200, Gorai.002G000900, Gorai.001G231400, Gorai.007G213200, Gorai.011G165300, Gorai.009G210800, Gorai.008G108800, Gorai.003G096100, Gorai.002G121500, Gorai.013G090400, Gorai.007G022200, Gorai.007G035600, Gorai.004G277000, Gorai.013G232300, Gorai.013G232000, Gorai.010G175000, Gorai.002G215900, Gorai.007G215400,
Gorai.009G065000, Gorai.006G223000, Gorai.005G244700, Gorai.010G197500, Gorai.013G010500, Gorai.005G176800, Gorai.004G212700, Gorai.008G065600, Gorai.004G129800, Gorai.009G270800, Gorai.002G146100, Gorai.009G001100, Gorai.005G070600, Gorai.002G268500, Gorai.003G161700, Gorai.005G203000, Gorai.002G047800, Gorai.004G054500, Gorai.003G118100, Gorai.011G154300, Gorai.007G269400, Gorai.002G045200, Gorai.010G216700, Gorai.007G205700, Gorai.002G205600,
Gorai.010G256600, Gorai.012G083800, Gorai.009G156600, Gorai.006G066000, Gorai.011G295800, Gorai.011G071300, Gorai.008G084300, Gorai.011G053900, Gorai.004G029500, Gorai.011G252900, Gorai.013G192500, Gorai.010G016000, Gorai.013G022700, Gorai.001G205300, Gorai.009G205800, Gorai.009G171500, Gorai.009G131700, Gorai.002G135800, Gorai.004G130200, Gorai.001G072100, Gorai.004G196500, Gorai.008G232600, Gorai.002G014200, Gorai.009G032400, Gorai.002G005000,
Gorai.004G042400, Gorai.007G301900, Gorai.006G071600, Gorai.008G260800, Gorai.007G017600, Gorai.006G052000, Gorai.004G079200, Gorai.007G039900, Gorai.008G191800, Gorai.009G080500, Gorai.010G174100, Gorai.007G203900, Gorai.006G045600, Gorai.003G001400, Gorai.001G271900, Gorai.004G209100, Gorai.012G126800, Gorai.005G179100, Gorai.001G155700, Gorai.006G251700, Gorai.006G148000, Gorai.001G266500, Gorai.008G069200, Gorai.005G069300, Gorai.007G243600,
Gorai.003G185400, Gorai.002G181500, Gorai.007G194400, Gorai.013G214100, Gorai.008G094400, Gorai.013G176400, Gorai.005G036800, Gorai.007G109600, Gorai.008G206400, Gorai.008G210300, Gorai.003G080300, Gorai.007G270800, Gorai.012G185200, Gorai.008G034100, Gorai.005G267600, Gorai.009G324100, Gorai.006G105000, Gorai.006G187400, Gorai.004G013600, Gorai.008G203300, Gorai.011G240700, Gorai.009G174500, Gorai.002G178300, Gorai.003G125600, Gorai.002G127600,
Gorai.008G227700, Gorai.004G196200, Gorai.011G167800, Gorai.009G394400, Gorai.008G241200, Gorai.001G232000, Gorai.008G090000, Gorai.011G055300, Gorai.005G051200, Gorai.011G016900, Gorai.008G252200, Gorai.008G242100, Gorai.006G139200, Gorai.009G184300, Gorai.007G148900, Gorai.006G255300, Gorai.007G061300, Gorai.008G029100, Gorai.002G054800, Gorai.002G164600, Gorai.006G071500, Gorai.004G278200, Gorai.002G170200, Gorai.011G029100, Gorai.013G190600,
Gorai.007G092300, Gorai.012G067500, Gorai.004G095500, Gorai.009G331300, Gorai.011G057300, Gorai.011G173000, Gorai.013G100300, Gorai.004G150400, Gorai.011G021800, Gorai.008G014000, Gorai.007G101800, Gorai.011G015600, Gorai.007G248700, Gorai.003G092100, Gorai.012G139900, Gorai.004G055000, Gorai.002G217400, Gorai.009G214800, Gorai.006G158100, Gorai.010G011500, Gorai.009G194000, Gorai.009G261000, Gorai.008G199300, Gorai.003G000300, Gorai.008G054600,
Gorai.007G071500, Gorai.012G037600, Gorai.004G120000, Gorai.006G273100, Gorai.010G074400, Gorai.002G196100, Gorai.007G093100, Gorai.007G306200, Gorai.011G097800, Gorai.007G286200, Gorai.008G270600, Gorai.001G260700, Gorai.007G088500, Gorai.004G045300, Gorai.007G277800, Gorai.006G071000, Gorai.009G146300, Gorai.005G048600, Gorai.002G044900, Gorai.001G201400, Gorai.008G186300, Gorai.002G046200, Gorai.009G003100, Gorai.003G045200, Gorai.005G189100,
Gorai.008G232100, Gorai.006G105700, Gorai.009G054000, Gorai.007G234200, Gorai.002G241700, Gorai.010G147600, Gorai.005G261600, Gorai.005G266300, Gorai.008G056600, Gorai.002G258300, Gorai.013G232200, Gorai.003G113200, Gorai.006G150300, Gorai.002G236800, Gorai.007G182600, Gorai.013G224700, Gorai.010G001000, Gorai.007G270100, Gorai.002G007900, Gorai.002G123700, Gorai.004G233100, Gorai.010G221900, Gorai.009G446400, Gorai.005G089900, Gorai.011G258000,
Gorai.008G049300, Gorai.008G106700, Gorai.001G002900, Gorai.013G183000, Gorai.005G036600, Gorai.002G221400, Gorai.008G109100, Gorai.011G280000, Gorai.002G137000, Gorai.011G291100, Gorai.005G139500, Gorai.004G278300, Gorai.009G164900, Gorai.010G171900, Gorai.013G135600, Gorai.013G196700, Gorai.005G182000, Gorai.002G103700, Gorai.008G051200, Gorai.010G249200, Gorai.009G033000, Gorai.005G109700, Gorai.007G208200, Gorai.011G214200, Gorai.003G016300,
Gorai.001G274900, Gorai.009G138900, Gorai.002G063100, Gorai.007G081200, Gorai.009G074500, Gorai.007G133800, Gorai.012G131700, Gorai.005G036100, Gorai.002G185400, Gorai.008G107900, Gorai.001G208800, Gorai.004G177700, Gorai.009G258000, Gorai.009G191200, Gorai.012G166300, Gorai.012G079000, Gorai.001G029800, Gorai.013G186300, Gorai.013G190300, Gorai.008G077400, Gorai.002G173200, Gorai.009G239600, Gorai.006G172900, Gorai.005G247800, Gorai.013G099100,
Gorai.008G084500, Gorai.013G213100, Gorai.002G228200, Gorai.011G278500, Gorai.007G033100, Gorai.008G269400, Gorai.001G162500, Gorai.005G232400, Gorai.009G177100, Gorai.001G034200, Gorai.005G179400, Gorai.003G140800, Gorai.003G024900, Gorai.007G235700, Gorai.002G245600, Gorai.004G119300, Gorai.006G047500, Gorai.009G033800, Gorai.011G287200, Gorai.009G429400, Gorai.008G275000, Gorai.009G201600, Gorai.009G131400, Gorai.010G038500, Gorai.010G177400,
Gorai.011G223000, Gorai.007G126100, Gorai.001G179500, Gorai.013G062700, Gorai.008G120800, Gorai.013G141700, Gorai.007G089900, Gorai.013G157300, Gorai.009G059800, Gorai.004G154700, Gorai.009G363600, Gorai.013G110200, Gorai.002G153500, Gorai.009G028200, Gorai.006G217100, Gorai.009G332200, Gorai.006G063600, Gorai.004G187200, Gorai.003G172000, Gorai.004G228800, Gorai.009G438000, Gorai.004G118500, Gorai.009G201400, Gorai.005G025500, Gorai.010G254400,
Gorai.008G145400, Gorai.012G041800, Gorai.010G066300, Gorai.012G096400, Gorai.013G017000, Gorai.008G273300, Gorai.005G142500, Gorai.008G264500, Gorai.005G050600, Gorai.002G196900, Gorai.011G012500, Gorai.011G256400, Gorai.008G010000, Gorai.011G085900, Gorai.006G148300, Gorai.003G145200, Gorai.007G234700, Gorai.007G352100, Gorai.009G063800, Gorai.009G059600, Gorai.006G050800, Gorai.009G376100, Gorai.009G219300, Gorai.003G058000, Gorai.013G004300,
Gorai.006G230300, Gorai.005G198700, Gorai.003G017200, Gorai.009G124500, Gorai.004G050400, Gorai.005G031800, Gorai.009G209800, Gorai.007G269800, Gorai.011G227300, Gorai.001G161500, Gorai.013G161400, Gorai.010G086000, Gorai.009G444900, Gorai.007G177600, Gorai.007G296800, Gorai.008G149200, Gorai.009G082600, Gorai.009G051500, Gorai.008G087900, Gorai.001G106600, Gorai.013G189500, Gorai.006G158000, Gorai.003G092800
